Carbon fixation pathways in prokaryotes - Alicyclobacillus fastidiosus
KEGG pathway afas00720
Organism: Alicyclobacillus fastidiosus (Prokaryotes > Bacteria > Bacilli > Alicyclobacillus)
Projected from a reference pathway through KEGG orthologs, so not all of it need apply to this organism.
Class: Metabolism > Energy metabolism

[Reductive citrate cycle (Arnon-Buchanan cycle) (module M00173, partly present)]
(1) Acetyl-CoA => Pyruvate. Reaction R01196 or R10866. No gene is listed for this step.
(2) Pyruvate => Phosphoenolpyruvate. ATP + Pyruvate + Orthophosphate <=> AMP + Phosphoenolpyruvate + Diphosphate (R00206, EC 2.7.9.1). Catalysed by pyruvate, orthophosphate dikinase: ppdK (NZD89_07990).
(3) Phosphoenolpyruvate => Oxaloacetate. Orthophosphate + Oxaloacetate <=> H2O + Phosphoenolpyruvate + CO2 (R00345, EC 4.1.1.31). Catalysed by phosphoenolpyruvate carboxylase: ppc (NZD89_09635).
(4) Oxaloacetate => (S)-Malate. (S)-Malate + NAD+ <=> Oxaloacetate + NADH + H+ (R00342, EC 1.1.1.37). Catalysed by malate dehydrogenase: mdh (NZD89_05575), NZD89_10055.
(5) (S)-Malate <=> Fumarate. (S)-Malate <=> Fumarate + H2O (R01082, EC 4.2.1.2). Catalysed by fumarate hydratase, class I: NZD89_25045; fumarate hydratase subunit alpha: NZD89_12245; fumarate hydratase subunit beta: NZD89_12250.
(6) Fumarate <=> Succinate. Quinone + Succinate <=> Hydroquinone + Fumarate (R02164, EC 1.3.5.1). Catalysed by succinate dehydrogenase flavoprotein subunit: sdhA (NZD89_13030); succinate dehydrogenase iron-sulfur subunit: sdhB (NZD89_13035); succinate dehydrogenase cytochrome b subunit: NZD89_13025.
(7) Succinate => Succinyl-CoA. ATP + Succinate + CoA <=> ADP + Orthophosphate + Succinyl-CoA (R00405, EC 6.2.1.5). Catalysed by succinyl-CoA synthetase alpha subunit: sucD (NZD89_17995); succinyl-CoA synthetase beta subunit: sucC (NZD89_18000).
(8) Succinyl-CoA => 2-Oxoglutarate. Reaction R01197. No gene is listed for this step.
(9) 2-Oxoglutarate => Isocitrate. Isocitrate + NADP+ <=> 2-Oxoglutarate + CO2 + NADPH + H+ (R00267, EC 1.1.1.42). Catalysed by isocitrate dehydrogenase: icd (NZD89_05570).
(10) Isocitrate => cis-Aconitate. Isocitrate <=> cis-Aconitate + H2O (R01900, EC 4.2.1.3). Catalysed by aconitate hydratase: acnA (NZD89_21925).
(11) cis-Aconitate => Citrate. Citrate <=> cis-Aconitate + H2O (R01325, EC 4.2.1.3). Catalysed by aconitate hydratase: acnA.
(12) Citrate => (3S)-Citryl-CoA. Reaction R01322. No gene is listed for this step.
(13) (3S)-Citryl-CoA => Oxaloacetate + Acetyl-CoA. Reaction R00354. No gene is listed for this step.

[Further reactions]
* Acetyl-CoA => Malonyl-CoA. ATP + Acetyl-CoA + HCO3- <=> ADP + Orthophosphate + Malonyl-CoA (R00742, EC 6.4.1.2). Catalysed by acetyl-CoA carboxylase, biotin carboxylase subunit: NZD89_11230, accC (NZD89_13435); acetyl-CoA carboxylase carboxyl transferase subunit alpha: NZD89_05540; acetyl-CoA carboxylase carboxyl transferase subunit beta: accD (NZD89_05535); acetyl-CoA carboxylase biotin carboxyl carrier protein: NZD89_11235, accB (NZD89_13430).
* (S)-Methylmalonyl-CoA => (R)-Methylmalonyl-CoA. (R)-Methylmalonyl-CoA <=> (S)-Methylmalonyl-CoA (R02765, EC 5.1.99.1). Catalysed by methylmalonyl-CoA/ethylmalonyl-CoA epimerase: NZD89_02675.
* (R)-Methylmalonyl-CoA <=> Succinyl-CoA (R00833, EC 5.4.99.2). Catalysed by methylmalonyl-CoA mutase, N-terminal domain: NZD89_13660.
* Acetoacetyl-CoA => Acetyl-CoA. 2 Acetyl-CoA <=> CoA + Acetoacetyl-CoA (R00238, EC 2.3.1.9). Catalysed by acetyl-CoA C-acetyltransferase: NZD89_19945, NZD89_27350.
* 10-Formyltetrahydrofolate => 5,10-Methenyltetrahydrofolate. 5,10-Methenyltetrahydrofolate + H2O <=> 10-Formyltetrahydrofolate + H+ (R01655, EC 3.5.4.9). Catalysed by methylenetetrahydrofolate dehydrogenase (NADP+) / methenyltetrahydrofolate cyclohydrolase: NZD89_13470, NZD89_27485.
* 5,10-Methenyltetrahydrofolate => 5,10-Methylenetetrahydrofolate. 5,10-Methylenetetrahydrofolate + NADP+ <=> 5,10-Methenyltetrahydrofolate + NADPH (R01220, EC 1.5.1.5). Catalysed by methylenetetrahydrofolate dehydrogenase (NADP+) / methenyltetrahydrofolate cyclohydrolase: NZD89_13470, NZD89_27485.
* Acetate => Acetyl-CoA. ATP + Acetate + CoA <=> AMP + Diphosphate + Acetyl-CoA (R00235, EC 6.2.1.1). Catalysed by acetyl-CoA synthetase: NZD89_06230, acs (NZD89_19290).
